Aminoacyl-tRNA synthetases in Oscillatoria nigro-viridis PCC 7112

Genome GCF_000317475.1 (Cyanobacteriota); 23 of 26 orthologous groups present.

- AlaS, Alanyl-tRNA synthetase (COG0013; EC 6.1.1.7): OSC7112_RS05455 (WP_015174960.1, 886 aa)
- AsnS, Aspartyl/asparaginyl-tRNA synthetase (COG0017; EC 6.1.1.22): OSC7112_RS09620 (WP_015175718.1, 463 aa)
- ArgS, Arginyl-tRNA synthetase (COG0018; EC 6.1.1.19): OSC7112_RS03390 (WP_015174581.1, 326 aa), OSC7112_RS16390 (WP_015176954.1, 585 aa)
- AspS, Aspartyl-tRNA synthetase (COG0173; EC 6.1.1.12): OSC7112_RS23895 (WP_015178311.1, 595 aa)
- CysS, Cysteinyl-tRNA synthetase (COG0215; EC 6.1.1.16): OSC7112_RS22405 (WP_015178043.1, 516 aa)
- GatA, Asp-tRNAAsn/Glu-tRNAGln amidotransferase A subunit or related amidase (COG0154; EC 6.3.5.7): OSC7112_RS07920 (WP_015175422.1, 604 aa), OSC7112_RS10360 (WP_015175852.1, 465 aa), OSC7112_RS14050 (WP_015176517.1, 487 aa), OSC7112_RS14600 (WP_015176620.1, 486 aa)
- GatB, Asp-tRNAAsn/Glu-tRNAGln amidotransferase B subunit (COG0064): OSC7112_RS05850 (WP_015175041.1, 496 aa)
- GatC, Asp-tRNAAsn/Glu-tRNAGln amidotransferase C subunit (COG0721): OSC7112_RS02405 (WP_015174407.1, 93 aa)
- GlyS, Glycyl-tRNA synthetase beta subunit (COG0751; EC 6.1.1.14): OSC7112_RS17180 (WP_015177093.1, 736 aa)
- GlyQ, Glycyl-tRNA synthetase alpha subunit (COG0752; EC 6.1.1.14): OSC7112_RS04265 (WP_015174745.1, 292 aa)
- HisS, Histidyl-tRNA synthetase (COG0124; EC 6.1.1.21): OSC7112_RS16885 (WP_015177038.1, 424 aa)
- IleS, Isoleucyl-tRNA synthetase (COG0060; EC 6.1.1.5): OSC7112_RS28390 (WP_015179126.1, 1196 aa)
- LeuS, Leucyl-tRNA synthetase (COG0495; EC 6.1.1.4): OSC7112_RS05945 (WP_015175056.1, 867 aa)
- LysU, Lysyl-tRNA synthetase (class II) (COG1190; EC 6.1.1.6): OSC7112_RS30975 (WP_015179618.1, 517 aa)
- MetG, Methionyl-tRNA synthetase (COG0143; EC 6.1.1.10): OSC7112_RS11530 (WP_015176068.1, 530 aa)
- PheS, Phenylalanyl-tRNA synthetase alpha subunit (COG0016; EC 6.1.1.20): OSC7112_RS17100 (WP_015177077.1, 334 aa)
- PheT, Phenylalanyl-tRNA synthetase beta subunit (COG0072; EC 6.1.1.20): OSC7112_RS17640 (WP_015177179.1, 820 aa)
- ProS, Prolyl-tRNA synthetase (COG0442; EC 6.1.1.15): OSC7112_RS19795 (WP_015177572.1, 601 aa)
- SerS, Seryl-tRNA synthetase (COG0172; EC 6.1.1.11): OSC7112_RS00810 (WP_015174136.1, 426 aa)
- TrpS, Tryptophanyl-tRNA synthetase (COG0180; EC 6.1.1.2): OSC7112_RS18190 (WP_015177274.1, 336 aa)
- TyrS, Tyrosyl-tRNA synthetase (COG0162; EC 6.1.1.1): OSC7112_RS13275 (WP_051041510.1, 410 aa)
- ThrS, Threonyl-tRNA synthetase (COG0441; EC 6.1.1.3): OSC7112_RS29000 (WP_015179246.1, 609 aa)
- ValS, Valyl-tRNA synthetase (COG0525; EC 6.1.1.9): OSC7112_RS29130 (WP_041622792.1, 907 aa)
Not found in this genome: GRS1 (COG0423), LysS (COG1384), SepRS (COG2024)
